One subsystem of EMBL GEMs Bizionia echini DSM 23925, a genome-scale metabolic model of Bizionia echini DSM 23925: 31 reactions and 16 genes.
The model file names no subsystems; reactions are grouped by the subsystem or pathway that their identifiers have in BiGG, VMH, KEGG or MetaCyc, so a group may be only a fragment of its pathway.

1. D-alanine-D-alanine dipeptidase, EC 3.4.13.22
   D-Alanyl-D-alanine + H2O => 2 D-Alanine  (cytosol)
   Genes: WP_092209641.1

2. L-alanyl-gamma-L-glutamate peptidase, EC 3.4.13.18
   L-alanine-L-glutamate + H2O => L-Alanine + L-Glutamate  (cytosol)
   Genes: WP_092207772.1

3. Murein D,D-endopeptidase (murein4px4px4p) (periplasm)
   H2O + Three disacharide linked murein units (tetrapeptide crosslinked tetrapeptide (A2pm->D-ala) & tetrapeptide corsslinked tetrapeptide (A2pm->D-ala)) (middle of chain) => Three disacharide linked murein units (tetrapeptide crosslinked tetrapeptide (A2pm->D-ala), one uncrosslinked tetrapaptide) (middle of chain)  (periplasm)

4. Murein lytic transglycosylase (murein4px4p4p) (periplasm)
   Three disacharide linked murein units (tetrapeptide crosslinked tetrapeptide (A2pm->D-ala), one uncrosslinked tetrapaptide) (middle of chain) => N-Acetyl-D-glucosamine(anhydrous)N-Acetylmuramyl-tetrapeptide + Two disacharide linked murein units, tetrapeptide corsslinked tetrapeptide (A2pm->D-ala) (middle of chain)  (periplasm)
   Genes: WP_092206185.1 or WP_092206677.1

5. N-Acetyl-D-glucosamine(anhydrous)N-Acetylmuramyl-tetrapeptide amidase (periplasm)
   N-Acetyl-D-glucosamine(anhydrous)N-Acetylmuramyl-tetrapeptide + H2O => L-alanine-D-glutamate-meso-2,6-diaminoheptanedioate-D-alanine + N-Acetyl-D-glucosamine(anhydrous)N-Acetylmuramic acid  (periplasm)
   Genes: WP_092207395.1

6. Tetrapeptide (LalaDgluMdapDala) transport via ABC system (periplasm)
   ATP [cytosol] + H2O [cytosol] + L-alanine-D-glutamate-meso-2,6-diaminoheptanedioate-D-alanine [periplasm] => L-alanine-D-glutamate-meso-2,6-diaminoheptanedioate-D-alanine [cytosol] + ADP [cytosol] + H+ [cytosol] + Phosphate [cytosol]

7. Tetrapeptide L,D-carboxypeptidase
   L-alanine-D-glutamate-meso-2,6-diaminoheptanedioate-D-alanine + H2O => L-alanine-D-glutamate-meso-2,6-diaminoheptanedioate + D-Alanine  (cytosol)
   Genes: WP_092206432.1

8. UDP-N-acetylmuramate:L-alanyl-gamma-D-glutamyl-meso-diaminopimelate ligase
   L-alanine-D-glutamate-meso-2,6-diaminoheptanedioate + ATP + UDP-N-acetylmuramate => ADP + H+ + Phosphate + UDP-N-acetylmuramoyl-L-alanyl-D-gamma-glutamyl-meso-2,6-diaminopimelate  (cytosol)
   Genes: WP_092209334.1

9. UDP-N-acetylmuramate:L-alanyl-gamma-D-glutamyl-meso-diaminopimelate-D-alanine ligase
   L-alanine-D-glutamate-meso-2,6-diaminoheptanedioate-D-alanine + ATP + UDP-N-acetylmuramate => ADP + H+ + Phosphate + UDP-N-acetylmuramoyl-L-alanyl-D-gamma-glutamyl-meso-2,6-diaminopimelate-D-alanine  (cytosol)
   Genes: WP_092209334.1

10. UDP-N-acetylmuramoyl-L-alanyl-D-gamma-glutamyl-meso-2,6-diaminopimelate-D-alanine L,D-carboxypeptidase
   H2O + UDP-N-acetylmuramoyl-L-alanyl-D-gamma-glutamyl-meso-2,6-diaminopimelate-D-alanine => D-Alanine + UDP-N-acetylmuramoyl-L-alanyl-D-gamma-glutamyl-meso-2,6-diaminopimelate  (cytosol)
   Genes: WP_092206432.1

11. GlcNAc-anhMurNAc tetrapeptide transport in via proton symport (periplasm)
   N-Acetyl-D-glucosamine(anhydrous)N-Acetylmuramyl-tetrapeptide [periplasm] + H+ [periplasm] => N-Acetyl-D-glucosamine(anhydrous)N-Acetylmuramyl-tetrapeptide [cytosol] + H+ [cytosol]

12. N-Acetyl-D-glucosamine(anhydrous)N-Acetylmuramyl-tetrapeptide amidase
   N-Acetyl-D-glucosamine(anhydrous)N-Acetylmuramyl-tetrapeptide + H2O => L-alanine-D-glutamate-meso-2,6-diaminoheptanedioate-D-alanine + N-Acetyl-D-glucosamine(anhydrous)N-Acetylmuramic acid  (cytosol)
   Genes: WP_092207395.1

13. N-Acetyl-D-glucosamine(anhydrous)N-Acetylmuramyl beta -1,4-N-acetylglucosaminidase
   N-Acetyl-D-glucosamine(anhydrous)N-Acetylmuramic acid + H2O => N-Acetyl-D-glucosamine + 1,6-anhydrous-N-Acetylmuramate  (cytosol)
   Genes: WP_092207377.1

14. N-acetylglucosamine kinase, EC 2.7.1.59
   N-Acetyl-D-glucosamine + ATP => N-Acetyl-D-glucosamine 6-phosphate + ADP + H+  (cytosol)

15. 1,6-anhydrous-N-Acetylmuramate kinase
   1,6-anhydrous-N-Acetylmuramate + ATP + H2O => N-acetylmuramate 6-phosphate + ADP + H+  (cytosol)
   Genes: WP_092209118.1

16. N-Acetyl-D-glucosamine(anhydrous)N-Acetylmuramyl-tetrapeptide L,D-carboxypeptidase
   N-Acetyl-D-glucosamine(anhydrous)N-Acetylmuramyl-tetrapeptide + H2O => D-Alanine + N-Acetyl-D-glucosamine(anhydrous)N-Acetylmuramyl-tripeptide  (cytosol)
   Genes: WP_092206432.1

17. N-Acetyl-D-glucosamine(anhydrous)N-Acetylmuramyl-tripeptide amidase
   N-Acetyl-D-glucosamine(anhydrous)N-Acetylmuramyl-tripeptide + H2O => L-alanine-D-glutamate-meso-2,6-diaminoheptanedioate + N-Acetyl-D-glucosamine(anhydrous)N-Acetylmuramic acid  (cytosol)
   Genes: WP_092207395.1

18. N-Acetyl-D-glucosamine(anhydrous)N-Acetylmuramyl-tripeptide beta -1,4-N-acetylglucosaminidase
   N-Acetyl-D-glucosamine(anhydrous)N-Acetylmuramyl-tripeptide + H2O => N-Acetyl-D-glucosamine + 1,6-anhydrous-N-Acetylmuramyl-tripeptide  (cytosol)
   Genes: WP_092207377.1

19. Anhydrous-N-Acetylmuramyl-tripeptide amidase
   1,6-anhydrous-N-Acetylmuramyl-tripeptide + H2O => L-alanine-D-glutamate-meso-2,6-diaminoheptanedioate + 1,6-anhydrous-N-Acetylmuramate  (cytosol)
   Genes: WP_092207395.1

20. N-Acetyl-D-glucosamine(anhydrous)N-Acetylmuramyl-tetrapeptide beta -1,4-N-acetylglucosaminidase
   N-Acetyl-D-glucosamine(anhydrous)N-Acetylmuramyl-tetrapeptide + H2O => N-Acetyl-D-glucosamine + 1,6-anhydrous-N-Acetylmuramyl-tetrapeptide  (cytosol)
   Genes: WP_092207377.1

21. Anhydrous-N-Acetylmuramyl-tetrapeptide amidase
   1,6-anhydrous-N-Acetylmuramyl-tetrapeptide + H2O => L-alanine-D-glutamate-meso-2,6-diaminoheptanedioate-D-alanine + 1,6-anhydrous-N-Acetylmuramate  (cytosol)
   Genes: WP_092207395.1

22. Anhydrous-N-Acetylmuramyl-tetrapeptide L,D-carboxypeptidase
   1,6-anhydrous-N-Acetylmuramyl-tetrapeptide + H2O => D-Alanine + 1,6-anhydrous-N-Acetylmuramyl-tripeptide  (cytosol)
   Genes: WP_092206432.1

23. Murein D,D-endopeptidase (murein4px4p) (periplasm)
   H2O + Two disacharide linked murein units, tetrapeptide corsslinked tetrapeptide (A2pm->D-ala) (middle of chain) => Two linked disacharide tetrapeptide murein units (uncrosslinked, middle of chain)  (periplasm)

24. Murein lytic transglycosylase (murein4p4p) (periplasm)
   Two linked disacharide tetrapeptide murein units (uncrosslinked, middle of chain) => 2 N-Acetyl-D-glucosamine(anhydrous)N-Acetylmuramyl-tetrapeptide  (periplasm)
   Genes: WP_092206185.1 or WP_092206677.1

25. Murein L,D-endopeptidase (murein3px3p) (periplasm)
   H2O + Two disacharide linked murein units, tripeptide crosslinked tripeptide (A2pm->A2pm) (middle of chain) => Two linked disacharide tripeptide murein units (uncrosslinked, middle of chain)  (periplasm)
   Genes: WP_092205941.1 or WP_092205942.1 or WP_092206073.1 or WP_092206132.1 or WP_092206183.1 or WP_092208608.1 or WP_092209362.1

26. Murein lytic transglycosylase (murein3p3p) (periplasm)
   Two linked disacharide tripeptide murein units (uncrosslinked, middle of chain) => 2 N-Acetyl-D-glucosamine(anhydrous)N-Acetylmuramyl-tripeptide  (periplasm)
   Genes: WP_092206185.1 or WP_092206677.1

27. N-Acetyl-D-glucosamine(anhydrous)N-Acetylmuramyl-tripeptide amidase (periplasm)
   N-Acetyl-D-glucosamine(anhydrous)N-Acetylmuramyl-tripeptide + H2O => L-alanine-D-glutamate-meso-2,6-diaminoheptanedioate + N-Acetyl-D-glucosamine(anhydrous)N-Acetylmuramic acid  (periplasm)
   Genes: WP_092207395.1

28. Tripeptide (LalaDgluMdap) transport via ABC system (periplasm)
   ATP [cytosol] + H2O [cytosol] + L-alanine-D-glutamate-meso-2,6-diaminoheptanedioate [periplasm] => L-alanine-D-glutamate-meso-2,6-diaminoheptanedioate [cytosol] + ADP [cytosol] + H+ [cytosol] + Phosphate [cytosol]

29. GlcNAc-anhMurNAc tripeptide transport in via proton symport (periplasm)
   N-Acetyl-D-glucosamine(anhydrous)N-Acetylmuramyl-tripeptide [periplasm] + H+ [periplasm] => N-Acetyl-D-glucosamine(anhydrous)N-Acetylmuramyl-tripeptide [cytosol] + H+ [cytosol]

30. Murein L,D-endopeptidase (murein5px3p) (periplasm)
   H2O + Two disacharide linked murein units, pentapeptide corsslinked tripeptide (A2pm->A2pm) (middle of chain) => Two linked disacharide pentapeptide and tripeptide murein units (uncrosslinked, middle of chain)  (periplasm)
   Genes: WP_092205941.1 or WP_092205942.1 or WP_092206073.1 or WP_092206132.1 or WP_092206183.1 or WP_092208608.1 or WP_092209362.1

31. Murein lytic transglycosylase (murein4p3p) (periplasm)
   Two linked disacharide tetrapeptide and tripeptide murein units (uncrosslinked, middle of chain) => N-Acetyl-D-glucosamine(anhydrous)N-Acetylmuramyl-tripeptide + N-Acetyl-D-glucosamine(anhydrous)N-Acetylmuramyl-tetrapeptide  (periplasm)
   Genes: WP_092206185.1 or WP_092206677.1

Subsystem: Murein Recycling